Organism: Chryseobacterium elymi. Proteins placed by automatic annotation (unreviewed entries).

Sub-pathway: 2-amino-4-hydroxy-6-hydroxymethyl-7,8-dihydropteridine diphosphate from 7,8-dihydroneopterin triphosphate
Step 3 of 4: dihydroneopterin aldolase (EC 4.1.2.25). Genes: folB (DRF60_14475, A0A3D9DDK2)
  7,8-dihydroneopterin = 6-hydroxymethyl-7,8-dihydropterin + glycolaldehyde [RHEA:10540]

Sub-pathway: 5,6,7,8-tetrahydrofolate from 7,8-dihydrofolate
Step 1 of 1: dihydrofolate reductase (EC 1.5.1.3). Genes: DRF60_18720 (A0A3D9D7E8)
  (6S)-5,6,7,8-tetrahydrofolate + NADP(+) = 7,8-dihydrofolate + NADPH + H(+) [RHEA:15009]

Not placed at a step:
Other members. Genes: folK (DRF60_14640, A0A3D9DDL6)

Pathway: tetrahydrofolate biosynthesis (cofactor biosynthesis) in Chryseobacterium elymi.
